# Glycolysis / Gluconeogenesis - Prescottella defluvii
KEGG pathway pdef00010
Organism: Prescottella defluvii (Prokaryotes > Bacteria > Actinomycetota > Prescottella)
Derived from the reference map by orthology, which does not show that the pathway is active here.
Only part of this genome's gene assignments is listed here.
Class: Metabolism > Carbohydrate metabolism

Glycolysis (Embden-Meyerhof pathway), glucose => pyruvate (module M00001, partly present)
(1) alpha-D-Glucose => alpha-D-Glucose 6-phosphate. ATP + alpha-D-Glucose <=> ADP + alpha-D-Glucose 6-phosphate (R01786, EC 2.7.1.2). Catalysed by glucokinase: P9209_07460, P9209_15230. Alternatively: Polyphosphate + alpha-D-Glucose <=> Polyphosphate + alpha-D-Glucose 6-phosphate (R02189, EC 2.7.1.63). Catalysed by polyphosphate glucokinase: P9209_21190.
(2) alpha-D-Glucose 6-phosphate <=> D-Fructose 6-phosphate. Reaction R13199.
(3) D-Fructose 6-phosphate => D-Fructose 1,6-bisphosphate. ATP + D-Fructose 6-phosphate <=> ADP + D-Fructose 1,6-bisphosphate (R00756, EC 2.7.1.11). Catalysed by ATP-dependent phosphofructokinase / diphosphate-dependent phosphofructokinase: P9209_13030.
(4) D-Fructose 1,6-bisphosphate <=> Glycerone phosphate + D-Glyceraldehyde 3-phosphate (R01068, EC 4.1.2.13). Catalysed by fructose-bisphosphate aldolase, class II: fbaA (P9209_08390).
(5) Glycerone phosphate <=> D-Glyceraldehyde 3-phosphate. D-Glyceraldehyde 3-phosphate <=> Glycerone phosphate (R01015, EC 5.3.1.1). Catalysed by triosephosphate isomerase (TIM): tpiA (P9209_20085).
(6) D-Glyceraldehyde 3-phosphate <=> 3-Phospho-D-glyceroyl phosphate. D-Glyceraldehyde 3-phosphate + Orthophosphate + NAD+ <=> 3-Phospho-D-glyceroyl phosphate + NADH + H+ (R01061, EC 1.2.1.12). Catalysed by glyceraldehyde 3-phosphate dehydrogenase (phosphorylating): P9209_04240.
(7) 3-Phospho-D-glyceroyl phosphate <=> 3-Phospho-D-glycerate. ATP + 3-Phospho-D-glycerate <=> ADP + 3-Phospho-D-glyceroyl phosphate (R01512, EC 2.7.2.3). Catalysed by phosphoglycerate kinase: P9209_20090.
(8) 3-Phospho-D-glycerate <=> 2-Phospho-D-glycerate. 2-Phospho-D-glycerate <=> 3-Phospho-D-glycerate (R01518, EC 5.4.2.11). Catalysed by 2,3-bisphosphoglycerate-dependent phosphoglycerate mutase: P9209_09335.
(9) 2-Phospho-D-glycerate <=> Phosphoenolpyruvate. Reaction R00658.
(10) Phosphoenolpyruvate => Pyruvate. ATP + Pyruvate <=> ADP + Phosphoenolpyruvate (R00200, EC 2.7.1.40). Catalysed by pyruvate kinase: pyk (P9209_00825), pyk (P9209_17570).

Further reactions
* D-Fructose 1,6-bisphosphate => D-Fructose 6-phosphate. D-Fructose 1,6-bisphosphate + H2O <=> D-Fructose 6-phosphate + Orthophosphate (R00762, EC 3.1.3.11). Catalysed by fructose-1,6-bisphosphatase II: glpX (P9209_25540).
* Pyruvate + Thiamin diphosphate => 2-(alpha-Hydroxyethyl)thiamine diphosphate. Pyruvate + Thiamin diphosphate <=> 2-(alpha-Hydroxyethyl)thiamine diphosphate + CO2 (R00014, EC 1.2.4.1). Catalysed by pyruvate dehydrogenase E1 component subunit alpha: pdhA (P9209_01270).
* 2-(alpha-Hydroxyethyl)thiamine diphosphate + Enzyme N6-(lipoyl)lysine <=> [Dihydrolipoyllysine-residue acetyltransferase] S-acetyldihydrolipoyllysine + Thiamin diphosphate (R03270, EC 1.2.4.1). Catalysed by pyruvate dehydrogenase E1 component subunit alpha: pdhA.
* Enzyme N6-(dihydrolipoyl)lysine <=> Enzyme N6-(lipoyl)lysine. Enzyme N6-(dihydrolipoyl)lysine + NAD+ <=> Enzyme N6-(lipoyl)lysine + NADH + H+ (R07618, EC 1.8.1.4). Catalysed by dihydrolipoyl dehydrogenase: lpdA (P9209_08940).
* alpha-D-Glucose <=> beta-D-Glucose (R01602, EC 5.1.3.3). Catalysed by aldose 1-epimerase: P9209_01720.
* beta-D-Glucose => beta-D-Glucose 6-phosphate. ATP + beta-D-Glucose <=> ADP + beta-D-Glucose 6-phosphate (R01600, EC 2.7.1.2). Catalysed by glucokinase: P9209_07460, P9209_15230.
* beta-D-Glucose => beta-D-Glucose 6-phosphate. Polyphosphate + beta-D-Glucose <=> Polyphosphate + beta-D-Glucose 6-phosphate (R02187, EC 2.7.1.63). Catalysed by polyphosphate glucokinase: P9209_21190.
* D-Fructose 6-phosphate <=> D-Fructose 1,6-bisphosphate. Diphosphate + D-Fructose 6-phosphate <=> Orthophosphate + D-Fructose 1,6-bisphosphate (R00764, EC 2.7.1.90). Catalysed by ATP-dependent phosphofructokinase / diphosphate-dependent phosphofructokinase: P9209_13030.
* Pyruvate <=> Phosphoenolpyruvate. ATP + Pyruvate + H2O <=> AMP + Phosphoenolpyruvate + Orthophosphate (R00199, EC 2.7.9.2). Catalysed by pyruvate, water dikinase: P9209_10905.
* Acetaldehyde <=> Acetate. Acetaldehyde + NAD+ + H2O <=> Acetate + NADH + H+ (R00710, EC 1.2.1.3). Catalysed by aldehyde dehydrogenase (NAD+): P9209_10875, P9209_12470, P9209_25170.
* Acetaldehyde <=> Acetate. Acetaldehyde + NADP+ + H2O <=> Acetate + NADPH + H+ (R00711, EC 1.2.1.-). Catalysed by aldehyde dehydrogenase: P9209_16095.
* Ethanol <=> Acetaldehyde. Ethanol + NADP+ <=> Acetaldehyde + NADPH + H+ (R00746, EC 1.1.1.2). Catalysed by alcohol dehydrogenase (NADP+): P9209_09070.
* Ethanol <=> Acetaldehyde. Ethanol + NAD+ <=> Acetaldehyde + NADH + H+ (R00754, EC 1.1.1.1). Catalysed by alcohol dehydrogenase: P9209_05610; S-(hydroxymethyl)glutathione dehydrogenase / alcohol dehydrogenase: P9209_07170, P9209_14715.
* D-Glucose 1-phosphate <=> alpha-D-Glucose 6-phosphate (R00959, EC 5.4.2.2). Catalysed by phosphoglucomutase: pgm (P9209_12625).
